Organism: Modicisalibacter muralis. Proteins placed by automatic annotation (unreviewed entries).

Sub-pathway: AMP from ADP
Step 1 of 1: adenylate kinase (EC 2.7.4.3). Genes: adk (SAMN05661010_01625, A0A1G9JUE3)
  AMP + ATP = 2 ADP [RHEA:12973]

Sub-pathway: AMP from adenine
Step 1 of 1: adenine phosphoribosyltransferase (EC 2.4.2.7). Genes: apt (SAMN05661010_00416, A0A1G9FJ15)
  AMP + diphosphate = 5-phospho-alpha-D-ribose 1-diphosphate + adenine [RHEA:16609]

Pathway: AMP biosynthesis via salvage pathway (purine metabolism) in Modicisalibacter muralis.
